# Toluene degradation - Chitinophaga pendula
KEGG pathway chf00623
Organism: Chitinophaga pendula (Prokaryotes > Bacteria > Bacteroidota > Chitinophaga)
Genes are placed on KEGG's reference pathway by orthology. The organism may not use every step.
Only part of this genome's gene assignments is listed here.
Class: Metabolism > Xenobiotics biodegradation and metabolism

Reactions
- 3-Chloro-2-methyldienelactone => 3-Chloro-2-methylmaleylacetate. 3-Chloro-2-methyldienelactone + H2O <=> 3-Chloro-2-methylmaleylacetate (R09220, EC 3.1.1.45). Catalysed by carboxymethylenebutenolidase: KTO58_07710.
- 2-Chloro-5-methyl-cis-dienelactone => 2-Chloro-5-methylmaleylacetate. 2-Chloro-5-methyl-cis-dienelactone + H2O <=> 2-Chloro-5-methylmaleylacetate (R09222, EC 3.1.1.45). Catalysed by carboxymethylenebutenolidase: KTO58_07710.
